One subsystem of AGORA2 Bacteroides ovatus ERR1203959, a genome-scale metabolic model of Bacteroides ovatus ERR1203959, version 2.01: 4 reactions and 8 genes.

1. 8-amino-7-oxononanoate synthase, EC 2.3.1.47
   L-alanine + H+ + Pimeloyl-CoA ⇌ 8-Amino-7-oxononanoate + CO2 + CoA  (cytosol)
   Genes: ERR1203959.contigs.RAST.CDS.2122 or ERR1203959.contigs.RAST.CDS.1470

2. adenosylmethionine-8-amino-7-oxononanoate transaminase, EC 2.6.1.62
   8-Amino-7-oxononanoate + S-Adenosyl-L-methionine ⇌ S-Adenosyl-4-methylthio-2-oxobutanoate + 7,8-Diaminononanoate  (cytosol)
   Genes: ERR1203959.contigs.RAST.CDS.1469

3. dethiobiotin synthase, EC 6.3.3.3
   ATP + CO2 + 7,8-Diaminononanoate → ADP + Dethiobiotin + 3 H+ + phosphate  (cytosol)
   Genes: ERR1203959.contigs.RAST.CDS.1473

4. biotin-carboxyl-carrier-protein:carbon-dioxide ligase (ADP-forming)
   Holocarboxylase (biotin covalent bound to Lys residue of apoC) + ATP + Bicarbonate → ADP + Carboxybiotin-carboxyl-carrier protein + H+ + phosphate  (cytosol)
   Genes: unknown gene and (ERR1203959.contigs.RAST.CDS.1614 or ERR1203959.contigs.RAST.CDS.1476) and unknown gene and (ERR1203959.contigs.RAST.CDS.1615 or ERR1203959.contigs.RAST.CDS.1475)

Subsystem: Biotin metabolism